Organism: Microbispora cellulosiformans. Proteins placed by automatic annotation (unreviewed entries).

Sub-pathway: N-formimidoyl-L-glutamate from L-histidine
Step 1 of 3: histidine ammonia-lyase (EC 4.3.1.3). Genes: hutH (F5972_04235, A0A5J5K6G3)
  L-histidine = trans-urocanate + NH4(+) [RHEA:21232]
Step 2 of 3: urocanate hydratase (EC 4.2.1.49). Genes: hutU (F5972_16030, A0A5J5K5D7)
  4-imidazolone-5-propanoate = trans-urocanate + H2O [RHEA:13101]
Step 3 of 3: imidazolonepropionase (EC 3.5.2.7). Genes: hutI (F5972_32715, A0A5J5JUT1)
  4-imidazolone-5-propanoate + H2O = N-formimidoyl-L-glutamate [RHEA:23660]

Pathway: L-histidine degradation into L-glutamate (amino-acid degradation) in Microbispora cellulosiformans.
